L-phenylalanine degradation in Streptomyces griseoflavus Tu4000

Class: Amino-acid degradation. Proteins placed by automatic annotation (unreviewed entries).

Sub-pathway: acetoacetate and fumarate from L-phenylalanine
Step 4 of 6: homogentisate 1,2-dioxygenase (EC 1.13.11.5). Genes: hmgA (SSRG_05000, D9XS99)
  homogentisate + O2 = 4-maleylacetoacetate + H(+) [RHEA:15449]

Not placed at a step:
Other members. Genes: SSRG_02606 (D9XXM6)
